Pathway: Selenocompound metabolism - Phytophthora infestans
KEGG pathway pif00450
Organism: Phytophthora infestans (Eukaryotes > Protists > Stramenopiles > Oomycetes)
Derived from the reference map by orthology, which does not show that the pathway is active here.
Class: Metabolism > Metabolism of other amino acids

[Reactions]
Hydrogen selenide => Selenophosphoric acid. ATP + Hydrogen selenide + H2O <=> AMP + Selenophosphoric acid + Orthophosphate (R03595, EC 2.7.9.3). Catalysed by selenide, water dikinase: PITG_01146.
O-Phosphoseryl-tRNA(Sec) + Selenophosphoric acid => L-Selenocysteinyl-tRNA(Sec). O-Phosphoseryl-tRNA(Sec) + Selenophosphoric acid + H2O <=> L-Selenocysteinyl-tRNA(Sec) + 2 Orthophosphate (R08224, EC 2.9.1.2). Catalysed by O-phospho-L-seryl-tRNASec:L-selenocysteinyl-tRNA synthase: PITG_21006.
Selenate => Adenylyl selenate. ATP + Selenate <=> Diphosphate + Adenylyl selenate (R04929, EC 2.7.7.4). Catalysed by 3'-phosphoadenosine 5'-phosphosulfate synthase: PITG_04010.
Se-Methyl-L-selenocysteine => Methaneselenol. Se-Methyl-L-selenocysteine + H2O <=> Pyruvate + Ammonia + Methaneselenol (R09366, EC 4.4.1.1, 4.4.1.13). Catalysed by kynurenine---oxoglutarate transaminase / cysteine-S-conjugate beta-lyase / glutamine---phenylpyruvate transaminase: PITG_03678, PITG_10590; cystathionine gamma-lyase: PITG_08445.
Se-Methyl-L-selenocysteine => Methylselenopyruvate. Se-Methyl-L-selenocysteine + 4-Methylthio-2-oxobutanoic acid <=> Methylselenopyruvate + L-Methionine (R09373, EC 2.6.1.-). Catalysed by kynurenine---oxoglutarate transaminase / cysteine-S-conjugate beta-lyase / glutamine---phenylpyruvate transaminase: PITG_03678, PITG_10590.
L-Selenocysteine => L-Selenocystathionine. O-Phosphorylhomoserine + L-Selenocysteine <=> L-Selenocystathionine + Orthophosphate (R04944, EC 2.5.1.48). Catalysed by cystathionine gamma-synthase: PITG_04466.
L-Selenocystathionine => Selenohomocysteine. L-Selenocystathionine + H2O <=> Selenohomocysteine + Ammonia + Pyruvate (R04941, EC 4.4.1.13). Catalysed by kynurenine---oxoglutarate transaminase / cysteine-S-conjugate beta-lyase / glutamine---phenylpyruvate transaminase: PITG_03678, PITG_10590; cysteine-S-conjugate beta-lyase: PITG_13402.
Selenohomocysteine => L-Selenomethionine. Selenohomocysteine + 5-Methyltetrahydropteroyltri-L-glutamate <=> L-Selenomethionine + Tetrahydropteroyltri-L-glutamate (R09365, EC 2.1.1.13, 2.1.1.14). Catalysed by 5-methyltetrahydrofolate--homocysteine methyltransferase: PITG_01804; 5-methyltetrahydropteroyltriglutamate--homocysteine methyltransferase: PITG_01072.
L-Selenomethionine => Methaneselenol. L-Selenomethionine + H2O <=> Methaneselenol + Ammonia + 2-Oxobutanoate (R04770, EC 4.4.1.1). Catalysed by cystathionine gamma-lyase: PITG_08445.
L-Selenomethionine => Selenomethionyl-tRNA(Met). ATP + L-Selenomethionine + tRNA(Met) <=> AMP + Diphosphate + Selenomethionyl-tRNA(Met) (R04773, EC 6.1.1.10). Catalysed by methionyl-tRNA synthetase: PITG_07141, PITG_07797.
L-Selenocysteine => L-Selenocystathionine. O-Succinyl-L-homoserine + L-Selenocysteine <=> L-Selenocystathionine + Succinate (R04946, EC 2.5.1.48). Catalysed by cystathionine gamma-synthase: PITG_04466.
Selenite => Hydrogen selenide. Hydrogen selenide + 3 NADP+ + 3 H2O <=> Selenite + 3 NADPH + 5 H+ (R03596, EC 1.8.1.9). Catalysed by thioredoxin reductase (NADPH): PITG_18452.
L-Seryl-tRNA(Sec) => O-Phosphoseryl-tRNA(Sec). L-Seryl-tRNA(Sec) + ATP <=> O-Phosphoseryl-tRNA(Sec) + ADP (R08223, EC 2.7.1.164). Catalysed by O-phosphoseryl-tRNA(Sec) kinase: PITG_05651.
Methylselenic acid => Methaneselenol. 2 NADPH + 2 H+ + Methylselenic acid <=> 2 NADP+ + 2 H2O + Methaneselenol (R09372, EC 1.8.1.9). Catalysed by thioredoxin reductase (NADPH): PITG_18452.

[Compounds on the reference map, across all species]
Protein; L-Alanine; Hydrogen selenide; Dimethyl selenide; Selenophosphoric acid; L-Selenomethionine; Selenomethionyl-tRNA(Met); Selenite; Adenylyl selenate; L-Selenocysteine; Se-Methyl-L-selenocysteine; Se-Methylselenomethionine; gamma-Glutamyl-Se-methylselenocysteine; Selenate; Selenohomocysteine; L-Selenocystathionine; Methaneselenol; L-Seryl-tRNA(Sec); L-Selenocysteinyl-tRNA(Sec); O-Phosphoseryl-tRNA(Sec); Selenodiglutathione; Glutathioselenol; Trimethylselenonium; 1-Methylseleno-N-acetyl-D-galactosamine; Methylselenic acid; Methylselenopyruvate; Methylselenocysteine Se-oxide
